L-arginine biosynthesis in Limnovirga soli

Class: Amino-acid biosynthesis. Proteins placed by automatic annotation (unreviewed entries).

Sub-pathway: N(2)-acetyl-L-ornithine from L-glutamate
Step 2 of 4: acetylglutamate kinase (EC 2.7.2.8). Genes: argB (GD597_07295, A0A8J8FD36)
  N-acetyl-L-glutamate + ATP = N-acetyl-L-glutamyl 5-phosphate + ADP [RHEA:14629]
Step 3 of 4: N-acetyl-gamma-glutamyl-phosphate reductase (EC 1.2.1.38). Genes: argC (GD597_07310, A0A8J8FC22)
  N-acetyl-L-glutamate 5-semialdehyde + phosphate + NADP(+) = N-acetyl-L-glutamyl 5-phosphate + NADPH + H(+) [RHEA:21588]

Sub-pathway: carbamoyl phosphate from bicarbonate
Step 1 of 1: carbamoyl-phosphate synthase (glutamine-hydrolyzing) (EC 6.3.5.5). Genes: carA (GD597_04160, A0A8J8FDZ3)
  hydrogencarbonate + L-glutamine + 2 ATP + H2O = carbamoyl phosphate + L-glutamate + 2 ADP + phosphate + 2 H(+) [RHEA:18633]
  L-glutamine + H2O = L-glutamate + NH4(+) [RHEA:15889]

Sub-pathway: L-arginine from L-ornithine and carbamoyl phosphate
Step 3 of 3: argininosuccinate lyase (EC 4.3.2.1). Genes: argH (GD597_07285, A0A8J8FCK9)
  2-(N(omega)-L-arginino)succinate = fumarate + L-arginine [RHEA:24020]

Not placed at a step:
Member: N-succinylornithine carbamoyltransferase (EC 2.1.3.11). Genes: argF' (GD597_07300, A0A8J8FC30)
  N(2)-succinyl-L-ornithine + carbamoyl phosphate = N(2)-succinyl-L-citrulline + phosphate + H(+) [RHEA:25884]
Other members. Genes: GD597_07315 (A0A8J8FG70)
